RNA polymerase - Shewanella litorisediminis
KEGG pathway slit03020
Organism: Shewanella litorisediminis (Prokaryotes > Bacteria > other Gammaproteobacteria > Shewanella)
The steps and any description are KEGG's general ones. This genome's genes are matched to them by orthology.
Class: Genetic Information Processing > Transcription

Genes
- rpoB (JQC75_00980): DNA-directed RNA polymerase subunit beta [K03043; EC 2.7.7.6]
- rpoC (JQC75_00985): DNA-directed RNA polymerase subunit beta' [K03046; EC 2.7.7.6]
- rpoA (JQC75_01140): DNA-directed RNA polymerase subunit alpha [K03040; EC 2.7.7.6]
- rpoZ (JQC75_01325): DNA-directed RNA polymerase subunit omega [K03060; EC 2.7.7.6]
